Organism: Lactobacillus delbrueckii subsp. bulgaricus ATCC 11842 = JCM 1002. Proteins placed by automatic annotation (unreviewed entries).

Other members. Genes: pfs (Ldb0752, Q1GAS4)

Pathway: L-methionine biosynthesis via salvage pathway (amino-acid biosynthesis) in Lactobacillus delbrueckii subsp. bulgaricus ATCC 11842 = JCM 1002.
